Regulon: LOC104806313 targets
Species: Tarenaya hassleriana
Database: PlantRegMap
Product: probable WRKY transcription factor 31
Method: promoter scan with the factor's binding motif, no further support

Genes with the motif in their promoter (330):
LOC104804939, LOC104800409, LOC104811619, LOC104813958, LOC104823692, LOC104801532, LOC104825933, LOC104802440, LOC104811143, LOC104799627, LOC104826284, LOC104799971, LOC104801230, LOC104812282, LOC104824355, LOC104807816, LOC104798574, LOC104806075, LOC104799371, LOC104826033, LOC104816837, LOC104805930, LOC104798428, LOC104820448, LOC104815409,
LOC104805654, LOC104817276, LOC104822256, LOC104804696, LOC104824163, LOC104811645, LOC104809706, LOC104820183, LOC104799381, LOC104825803, LOC104807716, LOC104810335, LOC104820583, LOC104819618, LOC104821350, LOC104816073, LOC104801006, LOC104815426, LOC104808168, LOC104826825, LOC104804291, LOC104801343, LOC104820128, LOC104825483, LOC104822043,
LOC104821493, LOC104815960, LOC104810266, LOC104808789, LOC104808016, LOC104808762, LOC104818056, LOC104811305, LOC104806923, LOC104807053, LOC104801545, LOC104824112, LOC104818251, LOC104801133, LOC104816161, LOC104806298, LOC104798960, LOC104813907, LOC104798627, LOC104810788, LOC104804448, LOC104804056, LOC104819387, LOC104804422, LOC104808737,
LOC104808017, LOC104814879, LOC104801333, LOC104823500, LOC104825913, LOC104799380, LOC104808926, LOC104804904, LOC104811223, LOC104821381, LOC104823592, LOC104823962, LOC104803646, LOC104808630, LOC104800563, LOC104821234, LOC104815315, LOC104812788, LOC104805198, LOC104801141, TRNAP-CGG, LOC104813718, LOC104800585, LOC104799697, LOC104809997,
LOC104804525, LOC104827679, TRNAR-CCU, LOC104809883, LOC104817403, LOC104811240, LOC104816983, LOC104800751, LOC104806010, LOC104823522, LOC104804571, LOC104819166, LOC104817074, LOC104806606, LOC104823603, TRNAT-AGU, LOC104825638, LOC104826151, LOC104805445, TRNAP-UGG, LOC104820564, LOC104814165, LOC104808082, LOC104799577, LOC104818187,
LOC104812295, LOC104824248, LOC104813339, LOC104825046, LOC104805143, LOC104802457, LOC104811881, LOC104799142, LOC104807395, LOC104826274, LOC104818104, LOC104805071, LOC104812969, LOC104807895, LOC104819037, LOC104819823, LOC104824697, LOC104812142, LOC104806709, LOC104813735, LOC104822361, LOC104805196, LOC104808028, LOC104820506, LOC104816232,
LOC104812713, LOC104816508, LOC104799098, LOC104824574, LOC104813007, LOC104808546, LOC104815126, LOC104826338, LOC104805432, LOC104826039, LOC104803993, LOC104818708, LOC104801360, LOC104808396, LOC104801673, LOC104818026, LOC104822220, LOC104817174, LOC104820092, LOC104823431, LOC104815914, LOC104802142, LOC104804566, LOC104821349, LOC104810697,
LOC104808386, LOC104806169, LOC104814211, LOC104799909, LOC104814637, LOC104802758, LOC104802014, LOC104804701, LOC104816272, LOC104804884, LOC104800407, LOC104801676, LOC104810227, LOC104821494, LOC104811218, LOC104808018, LOC104817147, LOC104821344, LOC104814179, LOC104821630, LOC104813204, LOC104805760, LOC104825655, LOC104822002, LOC104813697,
LOC104819395, LOC104804657, LOC104800983, LOC104806565, LOC104804621, LOC104817946, LOC104802891, LOC104810077, LOC104809581, LOC104822538, LOC104807899, LOC104821090, LOC104811717, LOC104813950, LOC104813847, LOC104809257, LOC104809640, LOC104824388, LOC104826070, LOC104807897, LOC104806105, LOC104822185, TRNAI-UAU, LOC104806220, LOC104801592,
LOC104820797, LOC104802546, LOC104804001, LOC104809790, LOC104801709, LOC104801701, LOC104806830, LOC104821077, LOC104804419, LOC104809744, LOC104808857, LOC104826433, LOC104816757, LOC104801297, LOC104823766, LOC104800058, LOC104805095, LOC104825295, LOC104818853, LOC104802339, LOC104824241, LOC104801928, LOC104803697, LOC104825504, LOC104802925,
LOC104804357, LOC104801552, LOC104825267, LOC104813985, LOC104813822, LOC104811286, LOC104806673, LOC104822191, LOC104809725, LOC104817670, LOC104804171, LOC104811108, LOC104825741, LOC104824501, LOC104808869, LOC104812057, LOC104806981, LOC104809009, LOC104823330, LOC104802900, LOC104812824, LOC104822900, LOC104809258, LOC104823666, LOC104804441,
LOC104825307, LOC104811246, LOC104817179, LOC104818766, LOC104822072, LOC104818622, LOC104811071, LOC104822948, LOC104813009, LOC104802453, LOC104824170, LOC104804082, LOC104810361, LOC104804763, LOC104808960, LOC104824323, LOC104817955, LOC104824825, LOC104802977, LOC104811226, LOC104823470, LOC104827376, LOC104826177, LOC104822625, LOC104813823,
LOC104815605, LOC104804080, LOC104826350, LOC104826351, LOC104805921, LOC104827582, LOC104824008, LOC104822897, LOC104823398, LOC104816380, LOC104820466, LOC104823401, LOC104818028, LOC104825457, TRNAD-GUC, LOC104823681, LOC104816410, LOC104812171, LOC104810622, LOC104817217, LOC104819168, LOC104825380, LOC104816831, LOC104808574, LOC104827001,
LOC104803834, LOC104825771, LOC104805627, LOC104811195, LOC104820878
